Organism: Sphingomonas kyeonggiensis. Proteins placed by automatic annotation (unreviewed entries).

Member: glutathione gamma-glutamate hydrolase (EC 3.4.19.13); gamma-glutamyltransferase (EC 2.3.2.2). Genes: GGR46_003059 (A0A7W6NXC3), HNP52_000189 (A0A7W7NPS2)
  an S-substituted glutathione + H2O = an S-substituted L-cysteinylglycine + L-glutamate [RHEA:59468]
  an N-terminal (5-L-glutamyl)-[peptide] + an alpha-amino acid = 5-L-glutamyl amino acid + an N-terminal L-alpha-aminoacyl-[peptide] [RHEA:23904]
  glutathione + H2O = L-cysteinylglycine + L-glutamate [RHEA:28807]
Member: glutathione gamma-glutamate hydrolase (EC 3.4.19.13); gamma-glutamyltransferase (EC 2.3.2.2). Genes: GGR46_004181 (A0A7W6NXX8), HNP52_001782 (A0A7W7NRB0)
  an S-substituted glutathione + H2O = an S-substituted L-cysteinylglycine + L-glutamate [RHEA:59468]
  glutathione + H2O = L-cysteinylglycine + L-glutamate [RHEA:28807]
  an N-terminal (5-L-glutamyl)-[peptide] + an alpha-amino acid = 5-L-glutamyl amino acid + an N-terminal L-alpha-aminoacyl-[peptide] [RHEA:23904]

Pathway: glutathione metabolism (sulfur metabolism) in Sphingomonas kyeonggiensis.
